Pathway: RNA degradation - Musicola paradisiaca
KEGG pathway dda03018
Organism: Musicola paradisiaca (Prokaryotes > Bacteria > Enterobacteria > Musicola)
The steps and any description are KEGG's general ones. This genome's genes are matched to them by orthology.
Class: Genetic Information Processing > Folding, sorting and degradation

Genes
  Dd703_3017: NUDIX hydrolase [K08311; EC 3.6.1.-]
  Dd703_1579: ribonuclease, Rne/Rng family [K08300; EC 3.1.26.12]
  Dd703_0202: DEAD/DEAH box helicase domain protein [K03732; EC 5.6.2.7]
  Dd703_0852: enolase [K01689; EC 4.2.1.11]
  Dd703_3342: Polyribonucleotide nucleotidyltransferase [K00962; EC 2.7.7.8]
  Dd703_2419: DEAD/DEAH box helicase domain protein [K11927; EC 5.6.2.7]
  Dd703_0788: ribonuclease R [K12573; EC 3.1.13.1]
  Dd703_3340: DEAD/DEAH box helicase domain protein [K05592; EC 5.6.2.7]
  Dd703_0242: ATP-dependent DNA helicase RecQ [K03654; EC 5.6.2.4]
  Dd703_0204: transcription termination factor Rho [K03628]
  Dd703_3812: 6-phosphofructokinase [K00850; EC 2.7.1.11]
  Dd703_0581: chaperone protein DnaK [K04043]
  Dd703_3403: chaperonin GroEL [K04077; EC 5.6.1.7]
  Dd703_0535: RNA chaperone Hfq [K03666]
  Dd703_2672: Polyphosphate kinase [K00937; EC 2.7.4.1]
  Dd703_2821: poly(A) polymerase [K00970; EC 2.7.7.19]
